One subsystem of EMBL GEMs Jeotgalicoccus psychrophilus DSM 19085, a genome-scale metabolic model of Jeotgalicoccus psychrophilus DSM 19085: 76 reactions and 72 genes.
The model file names no subsystems; reactions are grouped by the subsystem or pathway that their identifiers have in BiGG, VMH, KEGG or MetaCyc, so a group may be only a fragment of its pathway.

- 3'-AMP [extracellular space] + H+ [extracellular space] <-> H+ [cytosol] + 3'-AMP [cytosol]. 3  AMP transport inout via proton symport, no gene assigned.
- 3'-cmp [extracellular space] + H+ [extracellular space] <-> H+ [cytosol] + 3'-cmp [cytosol]. 3  CMP transport in via proton symport, no gene assigned.
- 3'-GMP [extracellular space] + H+ [extracellular space] <-> H+ [cytosol] + 3'-GMP [cytosol]. Guanosine 3  phsophate transport inout via proton symport, no gene assigned.
- 3'-UMP [extracellular space] + H+ [extracellular space] <-> H+ [cytosol] + 3'-UMP [cytosol]. 3  UMP transport in via proton symport, no gene assigned.
- H+ [extracellular space] + 6-Phospho-D-gluconate [extracellular space] <-> 6-Phospho-D-gluconate [cytosol] + H+ [cytosol]. 6 Phospho D gluconate transport inout via proton symport, no gene assigned.
- L Arabinitol [extracellular space] <-> L Arabinitol [cytosol]. L arabinitol transport via passive diffusion, no gene assigned.
- Adenosine [extracellular space] + H+ [extracellular space] -> Adenosine [cytosol] + H+ [cytosol]. Adenosine transport in via proton symport, encoded by WP_026860117.1.
- L-Aspartate [extracellular space] + H+ [extracellular space] <-> L-Aspartate [cytosol] + H+ [cytosol]. L aspartate reversible transport via proton symport, encoded by WP_026858812.1.
- R R 2 3 Butanediol [cytosol] <-> R R 2 3 Butanediol [extracellular space]. R R  butanediol transport, no gene assigned.
- ATP [cytosol] + Cadmium [cytosol] + H2O [cytosol] -> ADP [cytosol] + H+ [cytosol] + Phosphate [cytosol] + Cadmium [extracellular space]. Cadmium transport out via ABC system (EC 3.6.3.46), encoded by WP_026858752.1 or WP_026859191.1.
- Cadmium [cytosol] + H+ [extracellular space] + Potassium [extracellular space] -> H+ [cytosol] + Potassium [cytosol] + Cadmium [extracellular space]. Cadminum transport out via antiport, encoded by WP_026859482.1.
- ATP [cytosol] + H2O [cytosol] + Choline [extracellular space] -> ADP [cytosol] + Choline [cytosol] + H+ [cytosol] + Phosphate [cytosol]. Choline transport via ABC system, encoded by (WP_026859164.1 and WP_026859165.1) or (WP_026858865.1 and WP_026858866.1 and WP_026858867.1 and WP_051238971.1).
- H+ [cytosol] + 2 Chloride [extracellular space] <-> 2 Chloride [cytosol] + H+ [extracellular space]. Chloride transport via proton antiport (2:1) (periplasm), no gene assigned.
- ATP [cytosol] + H2O [cytosol] + Co2+ [extracellular space] -> ADP [cytosol] + Co2+ [cytosol] + H+ [cytosol] + Phosphate [cytosol]. Cobalt transport via ABC system, encoded by (WP_026859438.1 and WP_035785510.1) or (WP_026859081.1 and WP_026859082.1 and WP_026859083.1).
- ATP [cytosol] + H2O [cytosol] + L-Carnitine [extracellular space] -> ADP [cytosol] + L-Carnitine [cytosol] + H+ [cytosol] + Phosphate [cytosol]. L-carnitine transport via ABC system, encoded by (WP_026859164.1 and WP_026859165.1) or (WP_026858865.1 and WP_026858866.1 and WP_026858867.1 and WP_051238971.1).
- Cytosine [extracellular space] + H+ [extracellular space] -> Cytosine [cytosol] + H+ [cytosol]. Cytosine transport in via proton symport, encoded by WP_026858601.1.
- ATP [cytosol] + Cu2+ [cytosol] + H2O [cytosol] -> ADP [cytosol] + H+ [cytosol] + Phosphate [cytosol] + Cu2+ [extracellular space]. Copper export via ATPase (EC 3.6.3.4), encoded by WP_026858848.1 or WP_026859190.1 or WP_026859512.1.
- Cytidine [extracellular space] + H+ [extracellular space] -> Cytidine [cytosol] + H+ [cytosol]. Cytidine transport in via proton symport, encoded by WP_026860117.1.
- H+ [extracellular space] + Diacetyl [cytosol] -> H+ [cytosol] + Diacetyl [extracellular space]. Diacetyl transport out via proton antiport, no gene assigned.
- D-Alanine [extracellular space] + H+ [extracellular space] <-> D-Alanine [cytosol] + H+ [cytosol]. D-alanine transport via proton symport, encoded by WP_026859765.1 or WP_035785707.1.
- Dodecanoate (n-C12:0) [periplasm] + H+ [periplasm] -> Dodecanoate (n-C12:0) [cytosol] + H+ [cytosol]. Dodecanoate transport via proton symport, no gene assigned.
- ATP [cytosol] + H2O [cytosol] + Cys-Gly [extracellular space] -> ADP [cytosol] + Cys-Gly [cytosol] + H+ [cytosol] + Phosphate [cytosol]. Dipeptide transport via ABC system  cgly, no gene assigned.
- H+ [extracellular space] + D-Serine [extracellular space] <-> H+ [cytosol] + D-Serine [cytosol]. D-serine transport via proton symport, no gene assigned.
- 2 Phosphate [cytosol] + D-Fructose 6-phosphate [extracellular space] -> D-Fructose 6-phosphate [cytosol] + 2 Phosphate [extracellular space]. Fructose 6 phosphate transport via phosphate antiport, no gene assigned.
- ATP [cytosol] + H2O [cytosol] + Fe2+ [extracellular space] -> ADP [cytosol] + Fe2+ [cytosol] + H+ [cytosol] + Phosphate [cytosol]. Iron (II) transport via ABC system, encoded by WP_026859418.1.
- Phosphoenolpyruvate [cytosol] + Galactitol [extracellular space] -> Galactitol 1-phosphate [cytosol] + Pyruvate [cytosol]. Galactitol transport via PEP:Pyr PTS, no gene assigned.
- D-Galacturonate [extracellular space] + H+ [extracellular space] <-> D-Galacturonate [cytosol] + H+ [cytosol]. D-galacturonate transport via proton symport, reversible, encoded by WP_026858317.1.
- D-Glucuronate [extracellular space] + H+ [extracellular space] <-> D-Glucuronate [cytosol] + H+ [cytosol]. D-glucuronate transport via proton symport, reversible, encoded by WP_026858317.1.
- L-Glutamate [extracellular space] + H+ [extracellular space] <-> L-Glutamate [cytosol] + H+ [cytosol]. L glutamate transport via proton symport  reversible, encoded by WP_026858603.1 or WP_026858812.1 or WP_026859443.1 or WP_026860173.1.
- L-Glutamate [extracellular space] + Sodium [extracellular space] -> L-Glutamate [cytosol] + Sodium [cytosol]. Na+/glutamate symport, encoded by WP_026860173.1.
- ATP [cytosol] + H2O [cytosol] + Glycine betaine [extracellular space] -> ADP [cytosol] + Glycine betaine [cytosol] + H+ [cytosol] + Phosphate [cytosol]. Glycine betaine transport via ABC system, encoded by (WP_026859164.1 and WP_026859165.1) or (WP_026858865.1 and WP_026858866.1 and WP_026858867.1 and WP_051238971.1).
- Glycine betaine [extracellular space] + H+ [extracellular space] <-> Glycine betaine [cytosol] + H+ [cytosol]. Glycine betaine transport via proton symport, reversible, encoded by WP_026858987.1 or WP_026859485.1.
- ATP [cytosol] + H2O [cytosol] + Glycerol 3-phosphate [extracellular space] -> ADP [cytosol] + Glycerol 3-phosphate [cytosol] + H+ [cytosol] + Phosphate [cytosol]. Sn-Glycerol 3-phosphate transport via ABC system (EC 3.6.3.20), encoded by WP_026859031.1 and WP_026859032.1 and WP_051238991.1.
- H+ [periplasm] + Hexadecanoate (n-C16:0) [periplasm] -> H+ [cytosol] + Hexadecanoate (n-C16:0) [cytosol]. Hexadecanoate transport via proton symport, encoded by WP_026859263.1.
- ATP [cytosol] + H2O [cytosol] + Hexanesulfonate [extracellular space] -> ADP [cytosol] + H+ [cytosol] + Phosphate [cytosol] + Hexanesulfonate [cytosol]. Hexanesulfonate transport via ABC system, no gene assigned.
- H+ [extracellular space] + 4-Hydroxyphenylacetate [extracellular space] <-> H+ [cytosol] + 4-Hydroxyphenylacetate [cytosol]. Ydroxyphenylacetate transport in via proton symporter, no gene assigned.
- H+ [extracellular space] + L-Isoleucine [extracellular space] <-> H+ [cytosol] + L-Isoleucine [cytosol]. L isoleucine reversible transport via proton symport, encoded by WP_026858026.1 or (WP_026859009.1 and WP_026859010.1).
- H+ [extracellular space] + Myo-Inositol [extracellular space] <-> H+ [cytosol] + Myo-Inositol [cytosol]. Inositol transport in via proton symport, no gene assigned.
- H+ [extracellular space] + L-Leucine [extracellular space] <-> H+ [cytosol] + L-Leucine [cytosol]. L leucine reversible transport via proton symport, encoded by WP_026858026.1 or (WP_026859009.1 and WP_026859010.1).
- L-Lysine [cytosol] + H+ [extracellular space] -> H+ [cytosol] + L-Lysine [extracellular space]. L lysine transport out via proton antiport reversible, encoded by WP_026858844.1 or WP_026859469.1.
- L-Lactate [cytosol] + Sodium [cytosol] + 2 H+ [extracellular space] + L-Malate [extracellular space] -> 2 H+ [cytosol] + L-Malate [cytosol] + L-Lactate [extracellular space] + Sodium [extracellular space]. Malate HNa lactate antiporter, encoded by WP_026859007.1.
- H+ [periplasm] + L-Malate [periplasm] <-> H+ [cytosol] + L-Malate [cytosol]. Malate transport via diffusion (periplasm to cytosol), no gene assigned.
- ATP [cytosol] + H2O [cytosol] + Maltoheptaose [extracellular space] -> ADP [cytosol] + H+ [cytosol] + Maltoheptaose [cytosol] + Phosphate [cytosol]. MALTHPabc, no gene assigned.
- ATP [cytosol] + H2O [cytosol] + L-Methionine [extracellular space] -> ADP [cytosol] + H+ [cytosol] + L-Methionine [cytosol] + Phosphate [cytosol]. L-methionine transport via ABC system, encoded by (WP_026859329.1 and WP_026859330.1 and WP_026859331.1) or (WP_026859947.1 and WP_026859949.1 and WP_051239072.1).
- ATP [cytosol] + H2O [cytosol] + L Methionine S oxide [extracellular space] -> ADP [cytosol] + H+ [cytosol] + Phosphate [cytosol] + L Methionine S oxide [cytosol]. L methionine S oxide transport via ABC system, encoded by WP_026859947.1 and WP_026859949.1 and WP_051239072.1.
- ATP [cytosol] + H2O [cytosol] + L methionine R oxide [extracellular space] -> ADP [cytosol] + H+ [cytosol] + Phosphate [cytosol] + L methionine R oxide [cytosol]. L methionine R oxide transport via ABC system, encoded by WP_026859947.1 and WP_026859949.1 and WP_051239072.1.
- Magnesium [extracellular space] -> Magnesium [cytosol]. Magnesium transport in/out via permease (no H+), encoded by WP_026859062.1 or WP_026859197.1.
- ATP [cytosol] + H2O [cytosol] + Mn2+ [extracellular space] -> ADP [cytosol] + H+ [cytosol] + Mn2+ [cytosol] + Phosphate [cytosol]. Manganese transport via ABC system (EC 3.6.3.35), encoded by WP_026858662.1 or (WP_026858162.1 and WP_026858163.1) or (WP_026859050.1 and WP_026859051.1 and WP_035785281.1 and WP_051238995.1).
- H+ [extracellular space] + Mn2+ [extracellular space] -> H+ [cytosol] + Mn2+ [cytosol]. Manganese transport in via proton symport, encoded by WP_035785242.1.
- ATP [cytosol] + H2O [cytosol] + Molybdate [extracellular space] -> ADP [cytosol] + H+ [cytosol] + Molybdate [cytosol] + Phosphate [cytosol]. Molybdate transport via ABC system (EC 3.6.3.29), no gene assigned.
- Sodium [cytosol] + 2 H+ [extracellular space] -> 2 H+ [cytosol] + Sodium [extracellular space]. Sodium proton antiporter (H:NA is 2), encoded by WP_026859129.1.
- H+ [periplasm] + Octadecanoate (n-C18:0) [periplasm] -> H+ [cytosol] + Octadecanoate (n-C18:0) [cytosol]. Octadecanoate transport via proton symport, no gene assigned.
- H+ [periplasm] + Octadecenoate (n-C18:1) [periplasm] -> H+ [cytosol] + Octadecenoate (n-C18:1) [cytosol]. Octadecenoate transport via proton symport, no gene assigned.
- ATP [cytosol] + H2O [cytosol] + Phosphate [extracellular space] -> ADP [cytosol] + H+ [cytosol] + 2 Phosphate [cytosol]. Phosphate transport via ABC system (EC 3.6.3.27), encoded by WP_026858152.1 and WP_026858153.1 and WP_026858155.1 and WP_035784876.1.
- 3 Sodium [extracellular space] + Phosphate [extracellular space] -> 3 Sodium [cytosol] + Phosphate [cytosol]. Phosphate transport in/out via three Na+ symporter, encoded by WP_026859122.1.
- ATP [cytosol] + H2O [cytosol] + L-Proline [extracellular space] -> ADP [cytosol] + H+ [cytosol] + Phosphate [cytosol] + L-Proline [cytosol]. L-proline transport via ABC system, encoded by (WP_026859164.1 and WP_026859165.1) or (WP_026858865.1 and WP_026858866.1 and WP_026858867.1 and WP_051238971.1).
- H+ [extracellular space] + Raffinose [extracellular space] -> H+ [cytosol] + Raffinose [cytosol]. Raffinose transport in via proton symport, no gene assigned.
- H+ [extracellular space] + Riboflavin [extracellular space] -> H+ [cytosol] + Riboflavin [cytosol]. Riboflavin transport in via proton symport, encoded by WP_026858084.1.
- N Ribosylnicotinamide C11H15N2O5 [extracellular space] -> N Ribosylnicotinamide C11H15N2O5 [periplasm]. Nicotinamide riboside transport into periplasm, no gene assigned.
- N Ribosylnicotinamide C11H15N2O5 [periplasm] -> N Ribosylnicotinamide C11H15N2O5 [cytosol]. Nicotinamide riboside transport, no gene assigned.
- H+ [extracellular space] + Sulfate [extracellular space] -> H+ [cytosol] + Sulfate [cytosol]. Sulfate transport in via proton symport, encoded by WP_026859217.1.
- ATP [cytosol] + H2O [cytosol] + Spermidine [extracellular space] -> ADP [cytosol] + H+ [cytosol] + Phosphate [cytosol] + Spermidine [cytosol]. Spermidine transport via ABC system (EC 3.6.3.31), encoded by WP_026858513.1 and WP_026858514.1 and WP_026858515.1 and WP_026858516.1.
- Sulfur [extracellular space] <-> Sulfur [cytosol]. Sulfur diffusion, spontaneous (no gene).
- Phosphoenolpyruvate [cytosol] + Sucrose [extracellular space] -> Pyruvate [cytosol] + Sucrose 6-phosphate [cytosol]. Sucrose transport via PEP:Pyr PTS, no gene assigned.
- Succinate [cytosol] + L-tartrate [extracellular space] <-> L-tartrate [cytosol] + Succinate [extracellular space]. Tartrate/succinate antiporter, encoded by WP_084135664.1.
- ATP [cytosol] + H2O [cytosol] + Taurine [extracellular space] -> ADP [cytosol] + H+ [cytosol] + Phosphate [cytosol] + Taurine [cytosol]. Taurine transport via ABC system (EC 3.6.3.36), no gene assigned.
- H+ [extracellular space] + Thymidine [extracellular space] -> H+ [cytosol] + Thymidine [cytosol]. Thymidine transport in via proton symport, encoded by WP_026860117.1.
- H+ [periplasm] + Tetradecanoate (n-C14:0) [periplasm] -> H+ [cytosol] + Tetradecanoate (n-C14:0) [cytosol]. Tetradecanoate transport via proton symport, no gene assigned.
- H+ [extracellular space] + Uracil [extracellular space] -> H+ [cytosol] + Uracil [cytosol]. Uracil transport in via proton symport, encoded by WP_026858455.1 or WP_035785286.1.
- H+ [extracellular space] + Urate [extracellular space] <-> H+ [cytosol] + Urate [cytosol]. Urate permease, encoded by WP_035785077.1.
- H+ [extracellular space] + L-Valine [extracellular space] <-> H+ [cytosol] + L-Valine [cytosol]. L valine reversible transport via proton symport, encoded by WP_026858026.1 or (WP_026859009.1 and WP_026859010.1).
- H+ [extracellular space] + Xanthine [extracellular space] -> H+ [cytosol] + Xanthine [cytosol]. Xanthine transport in via proton symport, encoded by WP_035785077.1.
- H+ [extracellular space] + Nitrite [extracellular space] <-> H+ [cytosol] + Nitrite [cytosol]. Nitrite transport in via proton symport, reversible, encoded by WP_051238986.1.
- Nitrite [cytosol] + H+ [extracellular space] -> H+ [cytosol] + Nitrite [extracellular space]. Nitrite transport out via proton antiport, encoded by WP_051238986.1.
- Zinc [cytosol] + H+ [extracellular space] + Potassium [extracellular space] -> H+ [cytosol] + Potassium [cytosol] + Zinc [extracellular space]. Zinc transport out via antiport, encoded by WP_026859482.1.
- ATP [cytosol] + H2O [cytosol] + Zinc [extracellular space] -> ADP [cytosol] + H+ [cytosol] + Phosphate [cytosol] + Zinc [cytosol]. Zinc transport via ABC system (EC 3.6.3.5), encoded by WP_026858662.1 or (WP_026858162.1 and WP_026858163.1).

Genes: WP_026860117.1, WP_026858812.1, WP_026858752.1, WP_026859191.1, WP_026859482.1, WP_026859164.1, WP_026859165.1, WP_026858865.1, WP_026858866.1, WP_026858867.1, WP_051238971.1, WP_026859438.1, WP_035785510.1, WP_026859081.1, WP_026859082.1, WP_026859083.1, WP_026858601.1, WP_026858848.1, WP_026859190.1, WP_026859512.1, WP_026859765.1, WP_035785707.1, WP_026859418.1, WP_026858317.1, WP_026858603.1, WP_026859443.1, WP_026860173.1, WP_026858987.1, WP_026859485.1, WP_026859031.1, WP_026859032.1, WP_051238991.1, WP_026859263.1, WP_026858026.1, WP_026859009.1, WP_026859010.1, WP_026858844.1, WP_026859469.1, WP_026859007.1, WP_026859329.1, WP_026859330.1, WP_026859331.1, WP_026859947.1, WP_026859949.1, WP_051239072.1, WP_026859062.1, WP_026859197.1, WP_026858662.1, WP_026858162.1, WP_026858163.1, WP_026859050.1, WP_026859051.1, WP_035785281.1, WP_051238995.1, WP_035785242.1, WP_026859129.1, WP_051238986.1, WP_026858152.1, WP_026858153.1, WP_026858155.1, WP_035784876.1, WP_026859122.1, WP_026858084.1, WP_026859217.1, WP_026858513.1, WP_026858514.1, WP_026858515.1, WP_026858516.1, WP_084135664.1, WP_026858455.1, WP_035785286.1, WP_035785077.1

Subsystem: Transport